Staphylococcus arlettae IVB6234
===============================

Carbohydrate-active enzymes of this genome, by CAZy family (locus or protein name [GenBank protein]).
Taxonomy ID: 29378
Lineage: cellular organisms; Bacteria; Bacillati; Bacillota; Bacilli; Caryophanales; Staphylococcaceae; Staphylococcus
Glycoside Hydrolases (GH) in 17 proteins; GlycosylTransferases (GT) in 27 proteins; Carbohydrate Esterases (CE) in 1 proteins; Carbohydrate-Binding Modules (CBM) in 3 proteins

GH1
  MUA71_03030 [UXU53067.1]
GH2
  MUA71_01445 [UXU52767.1]
  MUA71_02715 (UidA) [UXU53007.1]
GH4
  MUA71_13200 [UXU52451.1]
GH13
  MUA71_12650 (TreC) [UXU52346.1]
  MUA71_07315 [UXU51355.1]
GH23
  MUA71_09645 (fragment) [UXU53783.1]
GH25
  MUA71_13160 [UXU52443.1]
GH31
  MUA71_11930 [UXU52231.1]
GH32
  MUA71_04995 [UXU53429.1]
GH73
  MUA71_06005 [UXU53582.1]
  MUA71_03470 [UXU53151.1]
  MUA71_09515 [UXU51779.1]
GH170
  MUA71_03435 [UXU53146.1]
GHnc
  MUA71_04730 [UXU53385.1]
  MUA71_01255 [UXU52730.1]
  MUA71_01270 [UXU52733.1]
GT1
  MUA71_01520 [UXU52781.1]
GT2
  MUA71_08135 (fragment) [UXU51513.1]
  MUA71_09890 [UXU51851.1]
  MUA71_01450 [UXU52768.1]
  MUA71_11405 [UXU52137.1]
  MUA71_11100 [UXU52079.1]
  MUA71_01510 [UXU52779.1]
  MUA71_00255 [UXU52543.1]
  MUA71_02490 [UXU52963.1]
GT4
  MUA71_00480 [UXU52586.1]
  MUA71_12090 [UXU52262.1]
  MUA71_06560 [UXU53689.1]
  MUA71_12075 [UXU52259.1]
  MUA71_09580 [UXU51792.1]
  MUA71_03185 [UXU53098.1]
  MUA71_07515 (BshA) [UXU51395.1]
  MUA71_05890 [UXU53562.1]
  MUA71_00495 [UXU52589.1]
GT26
  MUA71_11425 [UXU52141.1]
GT28
  MUA71_07685 [UXU51428.1]
  MUA71_09975 [UXU51864.1]
GT51
  MUA71_06215 [UXU53623.1]
  MUA71_05395 (SgtB) [UXU53507.1]
  MUA71_07555 [UXU51403.1]
GT119
  MUA71_04785 (RodA) [UXU53394.1]
  MUA71_09205 [UXU51718.1]
  MUA71_01720 [UXU52820.1]
CE9
  MUA71_11115 (NagA) [UXU53794.1]
CBM50
  MUA71_07415 [UXU51375.1]
CBM50+CBM50
  MUA71_11300 [UXU52116.1]
CBM50+CBM50+CBM50
  MUA71_12710 [UXU52357.1]